Organism: Natrinema salaciae. Proteins placed by automatic annotation (unreviewed entries).

Sub-pathway: AMP from IMP
Step 1 of 2: adenylosuccinate synthase (EC 6.3.4.4). Genes: purA (SAMN04489841_1820, A0A1H9GAP1)
  IMP + L-aspartate + GTP = N(6)-(1,2-dicarboxyethyl)-AMP + GDP + phosphate + 2 H(+) [RHEA:15753]
Step 2 of 2: adenylosuccinate lyase (EC 4.3.2.2). Genes: SAMN04489841_4206 (A0A1H9QKV6)
  (2S)-2-[5-amino-1-(5-phospho-beta-D-ribosyl)imidazole-4-carboxamido]succinate = 5-amino-1-(5-phospho-beta-D-ribosyl)imidazole-4-carboxamide + fumarate [RHEA:23920]
  N(6)-(1,2-dicarboxyethyl)-AMP = fumarate + AMP [RHEA:16853]

Pathway: AMP biosynthesis via de novo pathway (purine metabolism) in Natrinema salaciae.
